Organism: Avicennia marina
Source: MapMan bin assignment (PLAZA 5.0)

Genes assigned to this bin (1):
- MSTRG.4063

MapMan bin: Photosynthesis > photophosphorylation > photosystem II > repair and reassembly cycle > stabilizing factor (ELIP)
Identifier: 1.1.1.4.3
Parent bin: Photosynthesis > photophosphorylation > photosystem II > repair and reassembly cycle
